pentose phosphate pathway (oxidative branch) I

Organism: Carica papaya
Source: PapayaCyc enzyme list, placed on PMN pathways by enzyme name (computationally predicted pathway/genome database)

Identifier: OXIDATIVEPENT-PWY
Pathway class: Pentose Phosphate Pathways
Part of: pentose phosphate pathway
Linked pathways: D-ribulose 5-phosphate -> pentose phosphate pathway (non-oxidative branch); D-gluconate 6-phosphate -> Entner-Doudoroff shunt
Evidence in the reference record: experimental

Summary (from the reference record of this pathway):
General Information: The pentose phosphate pathway is an alternative way of oxidizing glucose. This oxidation is coupled with NADPH synthesis. The pathway has two primary reaction sequences: the pentose phosphate pathway (oxidative branch) I and the pentose phosphate pathway (non-oxidative branch). In the former (the branch represented here), β-D-glucose 6-phosphate is oxidized to D-ribulose 5-phosphate; this step is the source of reducing equivalents for biosynthesis reactions in the shape of NADPH. The subsequent non-oxidative portion represents a series of transaldolase and transketolase reactions, in which D-ribulose 5-phosphate is converted into β-D-fructofuranose 6-phosphate and D-glyceraldehyde 3-phosphate. As a result this pathway is a source of reducing power and is also important for the conversion of hexoses to pentoses. This pathway is usually understood to be cytosolic. However, it was shown in spinach that the complete set of pentose phosphate pathway enzymes could be found in the chloroplasts of leaf cells, whereas only enzymes covering the first two steps of the pathway could be found in the cytosol [PMID 12228497].

Steps:
1. D-glucopyranose 6-phosphate + NADP+ => 6-phospho D-glucono-1,5-lactone + NADPH + H+ (EC 1.1.1.49; GLU6PDEHYDROG-RXN)
   enzyme: NADP+-dependent glucose-6-phosphate dehydrogenase, encoded by EVM.TU.SUPERCONTIG_211.24, EVM.TU.SUPERCONTIG_48.205, EVM.TU.SUPERCONTIG_99.51, EVM.TU.SUPERCONTIG_130.39
2. 6-phospho D-glucono-1,5-lactone + H2O => H+ + D-gluconate 6-phosphate (EC 3.1.1.31; 6PGLUCONOLACT-RXN)
   enzyme: 6-phosphogluconolactonase, encoded by EVM.TU.SUPERCONTIG_3.135, EVM.TU.SUPERCONTIG_36.1, EVM.TU.SUPERCONTIG_1.149
3. D-gluconate 6-phosphate + NADP+ => D-ribulose 5-phosphate + CO2 + NADPH (EC 1.1.1.44; RXN-9952)
   enzyme: 6-phosphogluconate dehydrogenase, decarboxylating, encoded by EVM.TU.SUPERCONTIG_53.7, EVM.TU.SUPERCONTIG_122.20, EVM.TU.SUPERCONTIG_70.14

Genes (10): EVM.TU.SUPERCONTIG_211.24, EVM.TU.SUPERCONTIG_48.205, EVM.TU.SUPERCONTIG_99.51, EVM.TU.SUPERCONTIG_130.39, EVM.TU.SUPERCONTIG_3.135, EVM.TU.SUPERCONTIG_36.1, EVM.TU.SUPERCONTIG_1.149, EVM.TU.SUPERCONTIG_53.7, EVM.TU.SUPERCONTIG_122.20, EVM.TU.SUPERCONTIG_70.14
